One subsystem of Chlorella Ohadii GEM (fayazsoleymani/c_ohadii_GEM), a genome-scale metabolic model of Chlorella ohadii: 7 reactions and 13 genes.
The model file names no subsystems; reactions are grouped by the subsystem or pathway that their identifiers have in BiGG, VMH, KEGG or MetaCyc, so a group may be only a fragment of its pathway.

1. glyceraldehyde-3-phosphate dehydrogenase;NAD-dependent glyceraldehyde-3-phosphate dehydrogenase;glyceraldehyde 3-phosphate dehydrogenase;NAD+-dependent glyceraldehyde-3-phosphate dehydrogenase, EC 1.2.1.12
   NAD+ [cytoplasm] + phosphate [cytoplasm] + D-glyceraldehyde 3-phosphate [cytoplasm] → pmet_GAPOXNPHOSPHN-RXN [0]
   Genes: KAI7835402.1 or KAI7839438.1 or KAI7837751.1 or KAI7835403.1

2. phosphoglycerate kinase;3-phosphoglycerate kinase, EC 2.7.2.3
   ATP + 3-phospho-D-glycerate → 3-phospho-D-glyceroyl phosphate + ADP  (chloroplast)
   Genes: KAI7844575.1 or KAI7841103.1

3. triosephosphate isomerase;D-glyceraldehyde-3-phosphate aldose-ketose-isomerase;triose phosphate isomerase;triose-phosphate isomerase
   D-glyceraldehyde 3-phosphate → glycerone phosphate  (chloroplast)
   Genes: KAI7837786.1 or KAI7844482.1 or KAI7844483.1

4. triosephosphate isomerase;D-glyceraldehyde-3-phosphate aldose-ketose-isomerase;triose phosphate isomerase;triose-phosphate isomerase_cytoplasm
   D-glyceraldehyde 3-phosphate → glycerone phosphate  (cytoplasm)
   Genes: KAI7844483.1 or KAI7844482.1

5. triosephosphate isomerase;D-glyceraldehyde-3-phosphate aldose-ketose-isomerase;triose phosphate isomerase;triose-phosphate isomerase_mitochondrion
   D-glyceraldehyde 3-phosphate → glycerone phosphate  (mitochondrion)
   Genes: KAI7837786.1

6. phosphoglycerate enolase;phosphopyruvate hydratase, EC 4.2.1.11
   phosphoenolpyruvate + H2O → 2-phospho-D-glycerate  (cytoplasm)
   Genes: KAI7836164.1

7. 2,3-bisphosphoglycerate-independent phosphoglycerate mutase;2,3-bisphosphoglycerate-dependent phosphoglycerate mutase;cofactor-independent phosphoglycerate mutase, EC 5.4.2.12
   2-phospho-D-glycerate [cytoplasm] → pmet_3PGAREARR-RXN [0]
   Genes: KAI7842857.1 or KAI7837955.1 or KAI7845742.1

Subsystem: glycerol degradation to butanol